Target: Mypn
Organism: Rattus norvegicus (translated from human by orthology)
Identifier: A0A0G2K046

Regulation collected from pathway and interaction resources:
- A0A0G2JSI8 regulates transcription of Mypn [HTRIdb; PMID 20610535]
- Binding partners, no direction known: Actn2 [HPRD, SPIKE; PMID 11309420, 16713569]; Ankrd1 [HINT, HPRD, Lit-BM-17; PMID 11309420, 14583192]; Neb [BioGRID, DOMINO, HINT, HPRD, Lit-BM-17; PMID 12482578, 11309420]